beta-Lactam resistance - Kribbella flavida
KEGG pathway kfl01501
Organism: Kribbella flavida (Prokaryotes > Bacteria > Actinomycetota > Kribbella)
Genes are placed on KEGG's reference pathway by orthology. The organism may not use every step.
Class: Human Diseases > Drug resistance: antimicrobial

The beta-lactam antibiotics are the most widely used group of antibiotics, which exert their effect by interfering with the structural crosslinking of peptidoglycans in bacterial cell walls. Over the past decades, a rapid increase in the number of beta-lactam-resistant clinical isolates is observed. Bacterial resistance to beta-lactam antibiotics can be achieved by any of the following strategies: producing inactivating enzymes called beta-lactamases, altering the beta-lactam targets of penicillin-binding proteins (PBPs), reducing transport of beta-lactams into the periplasmic space via changes in porins, and using the mechanisms for exclusion of beta-lactams by way of efflux pumps. Resistance may result from intrinsic properties of organisms, through gene mutations, and through plasmid- and transposon-specified genes.

[Interactions and regulation (reference wiring, genes placed by orthology)]
* Kfla_0861 [penP]/Kfla_4213 [penP] inhibits beta-Lactam antibiotics.
* beta-Lactam antibiotics inhibits Kfla_2302 [mrdA] and Kfla_2880 [ftsI].
* beta-Lactam antibiotics indirectly activates Kfla_2956 [oppA] group (Kfla_2956 [oppA], Kfla_2957 [oppB], Kfla_2958 [oppC], Kfla_2959 [oppD], Kfla_2960 [oppF]).
* beta-Lactam antibiotics activates Kfla_4798 [blaR1].
* Kfla_4798 [blaR1] inhibits Kfla_4797 [blaI].
* Kfla_4797 [blaI] represses expression of Kfla_0861 [penP]/Kfla_4213 [penP].
* Kfla_2956 [oppA] group indirectly activates Kfla_0946 [nagZ] group (Kfla_0946 [nagZ], Kfla_2589 [nagZ], Kfla_6081 [nagZ], Kfla_6082 [nagZ]).
* Kfla_0946 [nagZ] group indirectly inhibits Kfla_4797 [blaI].

[Genes]
* Kfla_0946: glycoside hydrolase family 3 domain protein [K01207; EC 3.2.1.52]
* Kfla_2589: glycoside hydrolase family 3 domain protein [K01207; EC 3.2.1.52]
* Kfla_6081: glycoside hydrolase family 3 domain protein [K01207; EC 3.2.1.52]
* Kfla_6082: glycoside hydrolase family 3 domain protein [K01207; EC 3.2.1.52]
* Kfla_2956: extracellular solute-binding protein family 5 [K15580]
* Kfla_2957: binding-protein-dependent transport systems inner membrane component [K15581]
* Kfla_2958: binding-protein-dependent transport systems inner membrane component [K15582]
* Kfla_2959: oligopeptide/dipeptide ABC transporter, ATPase subunit [K15583]
* Kfla_2960: oligopeptide/dipeptide ABC transporter, ATPase subunit [K10823]
* Kfla_4798: peptidase M48 Ste24p [K02172]
* Kfla_4797: transcriptional repressor, CopY family [K02171]
* Kfla_0861: beta-lactamase [K17836; EC 3.5.2.6]
* Kfla_4213: Beta-lactamase [K17836; EC 3.5.2.6]
* Kfla_2302: penicillin-binding protein 2 [K05515; EC 3.4.16.4]
* Kfla_2880: Peptidoglycan glycosyltransferase [K03587; EC 3.4.16.4]

[Modules complete in this genome]
* beta-Lactam resistance, Bla system (M00627)
